Organism: Oryza sativa Japonica Group
Source: MapMan bin assignment (MapMan store resource 541)

Genes assigned to this bin (1):
- LOC9266309 (dihydrofolate synthetase)

MapMan bin: Coenzyme metabolism > tetrahydrofolate metabolism > dihydrofolate synthetase
Identifier: 7.5.4
Parent bin: Coenzyme metabolism > tetrahydrofolate metabolism
